Protein lipoylation via endogenous pathway in Parapedobacter luteus

Class: Protein modification. Proteins placed by automatic annotation (unreviewed entries).

Sub-pathway: protein N(6)-(lipoyl)lysine from octanoyl-[acyl-carrier-protein]
Step 1 of 2: lipoyl(octanoyl) transferase (EC 2.3.1.181). Genes: lipB (SAMN05660226_03352, A0A1T5EJU0)
  octanoyl-[ACP] + L-lysyl-[protein] = N(6)-octanoyl-L-lysyl-[protein] + holo-[ACP] + H(+) [RHEA:17665]
Step 2 of 2: lipoyl synthase (EC 2.8.1.8). Genes: lipA (SAMN05660226_03455, A0A1T5ENH5)
  [[Fe-S] cluster scaffold protein carrying a second [4Fe-4S](2+) cluster] + N(6)-octanoyl-L-lysyl-[protein] + 2 oxidized [2Fe-2S]-[ferredoxin] + 2 S-adenosyl-L-methionine + 4 H(+) = [[Fe-S] cluster scaffold protein] + N(6)-[(R)-dihydrolipoyl]-L-lysyl-[protein] + 4 Fe(3+) + 2 hydrogen sulfide + 2 5'-deoxyadenosine + 2 L-methionine + 2 reduced [2Fe-2S]-[ferredoxin] [RHEA:16585]
